AGORA2 Coprococcus comes ERR1022290: Thiamine metabolism
Organism: Coprococcus comes ERR1022290
8 reactions and 11 genes.

1. 4-amino-5-hydroxymethyl-2-methylpyrimidine synthetase (AHMMPS)
   5-amino-1-(5-phospho-D-ribosyl)imidazole + H2O → 4-Amino-5-hydroxymethyl-2-methylpyrimidine + glycolaldehyde + 0.5 O2 + phosphate  (cytosol)
   Genes: ERR1022290.contigs.RAST.CDS.2090
   MetaNetX MNXR80464

2. hydroxymethylpyrimidine kinase (ATP) (HMPK1), EC 2.7.1.49
   4-Amino-5-hydroxymethyl-2-methylpyrimidine + ATP → 4-Amino-2-methyl-5-phosphomethylpyrimidine + ADP + H+  (cytosol)
   Genes: ERR1022290.contigs.RAST.CDS.87
   MetaNetX MNXR2985

3. phosphomethylpyrimidine kinase (PMPK), EC 2.7.4.7
   4-Amino-2-methyl-5-phosphomethylpyrimidine + ATP → 2-Methyl-4-amino-5-hydroxymethylpyrimidine diphosphate + ADP  (cytosol)
   Genes: ERR1022290.contigs.RAST.CDS.87
   MetaNetX MNXR69768

4. thiamine-phosphate diphosphorylase (TMPPP), EC 2.5.1.3
   2-Methyl-4-amino-5-hydroxymethylpyrimidine diphosphate + 4-Methyl-5-(2-phosphoethyl)-thiazole + H+ → Diphosphate + Thiamin monophosphate  (cytosol)
   Genes: ERR1022290.contigs.RAST.CDS.2039
   MetaNetX MNXR55960

5. 4-amino-2-methyl-5-phosphomethylpyrimidine synthetase (AMPMS2)
   5-amino-1-(5-phospho-D-ribosyl)imidazole + H2O + NAD+ → 4-Amino-2-methyl-5-phosphomethylpyrimidine + 2 Formate + 3 H+ + NADH  (cytosol)
   MetaNetX MNXR68362

6. hydroxyethylthiazole kinase (HETZK), EC 2.7.1.50
   4-Methyl-5-(2-hydroxyethyl)-thiazole + ATP → 4-Methyl-5-(2-phosphoethyl)-thiazole + ADP + H+  (cytosol)
   Genes: ERR1022290.contigs.RAST.CDS.2040
   MetaNetX MNXR2946

7. thiazole phosphate synthesis (THZPSN)
   ATP + L-cysteine + 1-deoxy-D-xylulose 5-phosphate + L-tyrosine → 4-Hydroxy-benzyl alcohol + 4-Methyl-5-(2-phosphoethyl)-thiazole + L-alanine + AMP + CO2 + H2O + H+ + Diphosphate  (cytosol)
   Genes: ERR1022290.contigs.RAST.CDS.528 and unknown gene and ERR1022290.contigs.RAST.CDS.529 and ERR1022290.contigs.RAST.CDS.530 and unknown gene and (ERR1022290.contigs.RAST.CDS.2363 or ERR1022290.contigs.RAST.CDS.459 or ERR1022290.contigs.RAST.CDS.769)
   MetaNetX MNXR69971

8. Thiamin Pyrophosphokinase (Ec 2.7.6.2) (TMDPK)
   ATP + Thiamin → AMP + H+ + Thiamine diphosphate  (cytosol)
   Genes: ERR1022290.contigs.RAST.CDS.3055
   KEGG R00619; MetaNetX MNXR104886

Genes: ERR1022290.contigs.RAST.CDS.2090, ERR1022290.contigs.RAST.CDS.2040, ERR1022290.contigs.RAST.CDS.87, ERR1022290.contigs.RAST.CDS.528, ERR1022290.contigs.RAST.CDS.529, ERR1022290.contigs.RAST.CDS.530, ERR1022290.contigs.RAST.CDS.2363, ERR1022290.contigs.RAST.CDS.459, ERR1022290.contigs.RAST.CDS.769, ERR1022290.contigs.RAST.CDS.3055, ERR1022290.contigs.RAST.CDS.2039